L-homocysteine biosynthesis in Corynebacterium falsenii

Class: Amino-acid biosynthesis. Proteins placed by automatic annotation (unreviewed entries).

Sub-pathway: L-homocysteine from S-adenosyl-L-homocysteine
Step 1 of 1: adenosylhomocysteinase (EC 3.13.2.1). Genes: ahcY (D3M95_00615, A0A418Q9V1)
  S-adenosyl-L-homocysteine + H2O = L-homocysteine + adenosine [RHEA:21708]
